# Phytohormone action > signalling peptides > NCRP (non-cysteine-rich-peptide) category > CLE-TDIF-peptide activity > TDIF-peptide receptor (PXY)

Organism: Davidia involucrata
Source: MapMan bin assignment (PLAZA 5.0)

Genes assigned to this bin (1):
- Dinv16847

Identifier: 11.10.1.9.2
Parent bin: Phytohormone action > signalling peptides > NCRP (non-cysteine-rich-peptide) category > CLE-TDIF-peptide activity
